L-cysteine biosynthesis in endosymbiont of Ridgeia piscesae

Class: Amino-acid biosynthesis. Proteins placed by automatic annotation (unreviewed entries).

Sub-pathway: L-cysteine from L-serine
Step 2 of 2: cysteine synthase (EC 2.5.1.47). Genes: Ga0074115_13416 (A0A0T5YZY2)
  O-acetyl-L-serine + hydrogen sulfide = L-cysteine + acetate [RHEA:14829]
